One subsystem of AGORA2 Yersinia enterocolitica subsp palearctica YE P4, a genome-scale metabolic model of Yersinia enterocolitica subsp palearctica YE P4, version 2.01: 3 reactions and 3 genes.

1. NADH:hydroxylamine oxidoreductase
   H2O + NAD+ + Ammonium ⇌ 2 H+ + Hydroxylamine + NADH  (cytosol)
   Genes: WP_005162809.1 or YEP4_RS18145

2. nitric oxide dioxygenase, EC 1.14.12.17
   NADH + 2 Nitric oxide + 2 O2 → H+ + NAD+ + 2 Nitrate  (cytosol)
   Genes: 1329364.3.4246_88.peg

3. nitric oxide dioxygenase, EC 1.14.12.17
   NADPH + 2 Nitric oxide + 2 O2 → H+ + NADP+ + 2 Nitrate  (cytosol)
   Genes: 1329364.3.4246_88.peg

Genes: WP_005162809.1, YEP4_RS18145, 1329364.3.4246_88.peg

Subsystem: Nitrogen metabolism